MAPK signaling pathway - Ochotona curzoniae (black-lipped pika)
KEGG pathway ocz04010
Organism: Ochotona curzoniae (black-lipped pika) (Eukaryotes > Animals > Mammals > Lagomorpha)
Projected from a reference pathway through KEGG orthologs, so not all of it need apply to this organism.
Class: Environmental Information Processing > Signal transduction

[Interactions and regulation (reference wiring, genes placed by orthology)]
  3',5'-Cyclic AMP activates RAPGEF2 and PRKACB/PRKACA/121169193 [PKA].
  RAPGEF2 activates HRAS group (HRAS, KRAS, NRAS, RRAS, RRAS2, MRAS).
  HRAS group activates BRAF, RAF1 and ARAF/121166730 [ARAF].
  ARAF/121166730 [ARAF] activates MAP2K1 and MAP2K2 by phosphorylation.
  MAP2K2 phosphorylates MAPK3/MAPK1.
  MAPK3/MAPK1 binds LAMTOR3.
  MAPK3/MAPK1 phosphorylates MAPT, STMN1, PLA2G4D group (PLA2G4D, PLA2G4E, PLA2G4F, PLA2G4C, PLA2G4A, 121148749 [PLA2G4], 121168189 [PLA2G4], 121168193 [PLA2G4], 121168201 [PLA2G4], 121168202 [PLA2G4]), MKNK1/MKNK2, RPS6KA2 group (RPS6KA2, RPS6KA1, RPS6KA6, RPS6KA3), ELK4 and the complex of MYC + MAX.
  LAMTOR3 binds MAP2K1 and MAP2K2.
  MAP2K1 phosphorylates MAPK3/MAPK1.
  RPS6KA2 group phosphorylates ATF4.
  MKNK1/MKNK2 phosphorylates ATF4.
  RAF1 phosphorylates MAP2K1 and MAP2K2.
  BRAF phosphorylates MAP2K1 and MAP2K2.
  PRKACB/PRKACA/121169193 [PKA] phosphorylates RAP1A/RAP1B.
  RAP1A/RAP1B activates BRAF.
  Diacylglycerol activates PRKCA/PRKCB/PRKCG and PRKACB/PRKACA/121169193 [PKA].
  PRKCA/PRKCB/PRKCG phosphorylates HRAS group and RAF1.
  CACNA1A group (CACNA1A, CACNA1B, CACNA1C, CACNA1D, CACNA1E, CACNA1F, CACNA1G, CACNA1H, CACNA1I, CACNA1S, CACNA2D1, CACNA2D2, CACNA2D3, CACNA2D4, CACNG1, CACNG3, CACNG4, CACNG5, CACNG6, CACNG7, CACNG8, 121167446 [CACNA1C]) is linked to RASGRF1/RASGRF2 and RASGRP1 group (RASGRP1, RASGRP2, RASGRP3, RASGRP4, 121166873 [RASGRP4]) via Calcium cation.
  RASGRP1 group activates HRAS group.
  RASGRF1/RASGRF2 activates HRAS group.
  EGF group (EGF, TGFA, EREG, AREG, FGF1, FGF2, FGF20, FGF5, FGF7, FGF4, FGF3, FGF17, FGF18, FGF10, FGF6, FGF9, FGF22, FGF8, FGF16, FGF19, FGF23, NGF, BDNF, NTF3, NTF4, INS, IGF1, IGF2, PDGFA, PDGFB, PDGFC, PDGFD, CSF1, KITLG, FLT3LG, VEGFA, VEGFB, PGF, VEGFC, VEGFD, HGF, ANGPT1, ANGPT2, ANGPT4, EFNA5, EFNA2, EFNA4, EFNA3, EFNA1, GDNF, NRTN, ARTN, PSPN, 121158611 [VEGFA], 121159253 [VEGFB], 121166703 [GDNF]) activates EGFR group (EGFR, ERBB2, ERBB3, ERBB4, FGFR1, FGFR2, FGFR3, FGFR4, NGFR, NTRK1, NTRK2, INSR, IGF1R, PDGFRA, PDGFRB, CSF1R, KIT, FLT3, FLT1, FLT4, KDR, MET, TEK, EPHA2, RET, 121168093 [ERBB4], 121167528 [FGFR4], 121170118 [FLT1]).
  GNA12/GNG12/GNG14 activates RASA2.
  RASA2 inhibits HRAS group.
  SOS2/SOS1 binds GRB2.
  SOS2/SOS1 activates HRAS group.
  GRB2 binds EGFR group.
  NF1 inhibits HRAS group.
  RASA1 inhibits HRAS group.
  PTPN5/PTPN7/DUSP3 inhibits MAPK3/MAPK1 by dephosphorylation.
  DUSP1 group (DUSP1, DUSP4, DUSP16, DUSP8, DUSP5, DUSP2, DUSP7, DUSP6, DUSP10) inhibits MAPK3/MAPK1 by dephosphorylation.
  HSPA8 group (HSPA8, HSPA1L, 121160191 [HSPA1_6_8], 121160192 [HSPA1_6_8], 121161778 [HSPA1_6_8], 121166758 [HSPA1_6_8], 121166759 [HSPA1_6_8], 121166761 [HSPA1_6_8], 121166762 [HSPA1_6_8]) inhibits MAPK9/MAPK10/MAPK8.
  MAPK9/MAPK10/MAPK8 binds CRK/CRKL.
  MAPK9/MAPK10/MAPK8 phosphorylates JUN/FOS, JUND and TP53.
  MAPK9/MAPK10/MAPK8 inhibits NFATC1 and NFATC3 by phosphorylation.
  PPP3CA group (PPP3CA, PPP3CC, PPP3CB, PPP3R2, PPP3R1) dephosphorylates NFATC1 and NFATC3.
  ELK4 induces expression of FOS.
  RAC1 group (RAC1, CDC42, RAC2, RAC3) activates PAK1/PAK2.
  PAK1/PAK2 phosphorylates MAP3K2/MAP3K3.
  MAP3K9/MAP3K10/MAP3K21 phosphorylates MAP2K7.
  MAP2K7 phosphorylates MAPK9/MAPK10/MAPK8.
  PPM1A/121166769 [PPM1A] inhibits 121167549 [MAP2K3], MAP2K6, MAP2K7 and MAP2K4 by dephosphorylation.
  MAP2K4 binds CRK/CRKL, 121152510 [FLNA] and ARRB1/ARRB2.
  MAP2K4 phosphorylates MAPK9/MAPK10/MAPK8.
  MAP2K6 phosphorylates MAPK14 group (MAPK14, MAPK13, MAPK12, MAPK11).
  MAPK14 group phosphorylates ATF2/121168141 [ATF2], TP53, ELK4, DDIT3/121166984 [DDIT3], MAX, MEF2C, MAPKAPK5, MAPKAPK2/MAPKAPK3, RPS6KA4 and CDC25B.
  RPS6KA4 phosphorylates ATF4.
  MAPKAPK2/MAPKAPK3 phosphorylates 121151945 [HSPB1]/121167978 [HSPB1] and ATF4.
  MAPKAPK5 phosphorylates 121151945 [HSPB1]/121167978 [HSPB1].
  121167549 [MAP2K3] phosphorylates MAPK14 group.
  MAPK8IP1/MAPK8IP2 binds MAPK9/MAPK10/MAPK8, MAP2K7, MAP3K11 and MAP4K1/121166877 [MAP4K1].
  MAP4K1/121166877 [MAP4K1] phosphorylates MAP3K11.
  MAP3K11 phosphorylates MAP2K7.
  DUSP4 group (DUSP4, DUSP16, DUSP8, DUSP5, DUSP2, DUSP7, DUSP10) inhibits MAPK9/MAPK10/MAPK8 and MAPK14 group by dephosphorylation.
  MECOM inhibits MAPK9/MAPK10/MAPK8.
  TNF activates TNFRSF1A.
  TNFRSF1A is linked to 121167689 [TRADD] (relation type not given).
  121167689 [TRADD] activates TRAF2.
  121167689 [TRADD] indirectly activates CASP3.
  CASP3 activates STK4 and PAK1/PAK2.
  TRAF2 activates MAP4K2, MAP3K5 and TAB1.
  TAB1 activates MAP3K7.
  MAP3K7 phosphorylates MAP3K14, CHUK/IKBKB/IKBKG, 121167549 [MAP2K3], MAP2K6 and NLK.
  CHUK/IKBKB/IKBKG acts indirectly on NFKB1/NFKB2/RELA.
  MAP3K14 acts indirectly on NFKB1/NFKB2/RELA.
  MAP3K14 phosphorylates CHUK/IKBKB/IKBKG.
  MAP3K5 phosphorylates 121167549 [MAP2K3] and MAP2K6.
  IL1A/IL1B activates IL1R1/IL1RAP.
  IL1R1/IL1RAP activates MYD88.
  MYD88 activates IRAK1/IRAK4.
  IRAK1/IRAK4 indirectly activates TRAF6.
  TRAF6 binds TAB1.
  FASLG activates FAS.
  FAS activates DAXX.
  DAXX activates MAP3K5.
  TGFB1 group (TGFB1, TGFB2, TGFB3, 121153777 [TGFB1]) activates TGFBR2/TGFBR1.
  TGFBR2/TGFBR1 activates DAXX.
  Lipopolysaccharide activates CD14.
  CD14 acts indirectly on TAB1.
  MAP3K13 phosphorylates MAP2K7.
  MAP3K20 phosphorylates MAP2K7.
  AKT3/AKT1/AKT2 inhibits MAP3K5 and MAP2K4 by phosphorylation.
  PTPN5/PTPN7/DUSP3 inhibits MAPK9/MAPK10/MAPK8 and MAPK14 group by dephosphorylation.
  GADD45G/GADD45A/GADD45B activates MAP3K4.
  MAP3K4 activates 121167549 [MAP2K3] and MAP2K6 by phosphorylation.
  TAB2 binds TRAF6.
  TAB2 activates MAP3K7.
  TAOK2/TAOK3/TAOK1 activates 121167549 [MAP2K3] and MAP2K6 by phosphorylation.
  PPM1B inhibits MAP3K7 by dephosphorylation.
  121154813 [PPP5C] inhibits MAP3K5 by dephosphorylation.
  MAP2K5 phosphorylates MAPK7.
  MAPK7 phosphorylates NR4A1/121162042 [NR4A1].

[Genes]
  CASP3 (121146714): caspase 3 [K02187; EC 3.4.22.56]
  DAXX (121158486): death-associated protein 6 [K02308]
  NFKB1 (121146973): nuclear factor NF-kappa-B p105 subunit [K02580]
  NGF (121168615): nerve growth factor, beta [K02582]
  NGFR (121169920): (RefSeq) tumor necrosis factor receptor superfamily member 16 [K02583]
  PRKCA (121162506): (RefSeq) protein kinase C alpha type isoform X1 [K02677; EC 2.7.11.13]
  HRAS (121150013): GTPase HRas isoform X1 [K02833]
  SOS2 (121149186): son of sevenless homolog 2 isoform X1 [K03099]
  SOS1 (121164831): son of sevenless homolog 1 isoform X1 [K03099]
  TNF (121161949): tumor necrosis factor superfamily, member 2 [K03156]
  TNFRSF1A (121155443): (RefSeq) tumor necrosis factor receptor superfamily member 1A [K03158]
  121167689: tumor necrosis factor receptor type 1-associated DEATH domain protein-like [K03171]
  TRAF2 (121144517): (RefSeq) TNF receptor-associated factor 2 isoform X1 [K03173; EC 2.3.2.27]
  TRAF6 (121156428): (RefSeq) TNF receptor-associated factor 6 [K03175; EC 2.3.2.27]
  NTRK1 (121161870): neurotrophic tyrosine kinase receptor type 1 [K03176; EC 2.7.10.1]
  HSPA8 (121154038): (RefSeq) heat shock cognate 71 kDa protein [K03283]
  121160191: heat shock 70 kDa protein 1-like isoform X1 [K03283]
  121160192: heat shock 70 kDa protein 1-like isoform X1 [K03283]
  121161778: heat shock 70 kDa protein 1-like isoform X1 [K03283]
  HSPA1L (121161916): (RefSeq) heat shock 70 kDa protein 1-like [K03283]
  121166758: heat shock 70 kDa protein 1A-like isoform X1 [K03283]
  121166759: heat shock 70 kDa protein 1-like [K03283]
  121166761: heat shock 70 kDa protein 1A-like isoform X1 [K03283]
  121166762: heat shock 70 kDa protein 1 isoform X1 [K03283]
  CACNA1A (121163255): voltage-dependent calcium channel P/Q type alpha-1A [K04344]
  PRKACB (121161067): (RefSeq) cAMP-dependent protein kinase catalytic subunit beta isoform X1 [K04345; EC 2.7.11.11]
  PRKACA (121163359): (RefSeq) cAMP-dependent protein kinase catalytic subunit alpha isoform X1 [K04345; EC 2.7.11.11]
  121169193: cAMP-dependent protein kinase catalytic subunit alpha-like [K04345; EC 2.7.11.11]
  GNA12 (121162806): (RefSeq) guanine nucleotide-binding protein subunit alpha-12 isoform X1 [K04346]
  GNG12 (121155213): (RefSeq) guanine nucleotide-binding protein G(I)/G(S)/G(O) subunit gamma-12 [K04347]
  GNG14 (121163048): (RefSeq) putative guanine nucleotide-binding protein G(I)/G(S)/G(O) subunit gamma-14 [K04347]
  PPP3CA (121147031): serine/threonine-protein phosphatase 2B catalytic subunit [K04348; EC 3.1.3.16]
  PPP3CC (121150397): serine/threonine-protein phosphatase 2B catalytic subunit [K04348; EC 3.1.3.16]
  PPP3CB (121153410): serine/threonine-protein phosphatase 2B catalytic subunit [K04348; EC 3.1.3.16]
  RASGRF1 (121148823): Ras-specific guanine nucleotide-releasing factor 1 [K04349]
  RASGRP1 (121148460): RAS guanyl-releasing protein 1 [K04350]
  RASA1 (121160313): Ras GTPase-activating protein 1 [K04352]
  RAP1A (121168506): Ras-related protein Rap-1A [K04353]
  BDNF (121156520): brain-derived neurotrophic factor [K04355]
  NTF3 (121155570): neurotrophin 3 [K04356]
  EGF (121147500): pro-epidermal growth factor [K04357]
  FGF20 (121146646): fibroblast growth factor [K04358]
  FGF5 (121147282): fibroblast growth factor [K04358]
  FGF7 (121149170): fibroblast growth factor [K04358]
  FGF4 (121150027): fibroblast growth factor [K04358]
  FGF3 (121150137): fibroblast growth factor [K04358]
  FGF17 (121150406): fibroblast growth factor [K04358]
  FGF18 (121154017): fibroblast growth factor [K04358]
  FGF10 (121154514): fibroblast growth factor [K04358]
  FGF6 (121155437): fibroblast growth factor [K04358]
  FGF9 (121161735): fibroblast growth factor [K04358]
  FGF22 (121163055): fibroblast growth factor [K04358]
  FGF8 (121163987): fibroblast growth factor [K04358]
  FGF16 (121169344): fibroblast growth factor [K04358]
  PDGFA (121162743): platelet-derived growth factor subunit A isoform X1 [K04359]
  NTRK2 (121144891): neurotrophic tyrosine kinase receptor type 2 [K04360; EC 2.7.10.1]
  EGFR (121145630): epidermal growth factor receptor isoform X1 [K04361; EC 2.7.10.1]
  FGFR1 (121149974): (RefSeq) fibroblast growth factor receptor 1 isoform X1 [K04362; EC 2.7.10.1]
  PDGFRA (121147270): platelet-derived growth factor receptor alpha [K04363; EC 2.7.10.1]
  GRB2 (121162574): growth factor receptor-bound protein 2 [K04364]
  BRAF (121170922): B-Raf proto-oncogene serine/threonine-protein kinase [K04365; EC 2.7.11.1]
  RAF1 (121166118): RAF proto-oncogene serine/threonine-protein kinase isoform X1 [K04366; EC 2.7.11.1]
  MAP2K1 (121149359): mitogen-activated protein kinase kinase 1 [K04368; EC 2.7.12.2]
  MAP2K2 (121163235): mitogen-activated protein kinase kinase 2 [K04369; EC 2.7.12.2]
  LAMTOR3 (121147129): ragulator complex protein LAMTOR3 [K04370]
  MAPK3 (121151568): (RefSeq) mitogen-activated protein kinase 3 [K04371; EC 2.7.11.24]
  MAPK1 (121171962): (RefSeq) mitogen-activated protein kinase 1 isoform X1 [K04371; EC 2.7.11.24]
  MKNK1 (121154769): MAP kinase interacting serine/threonine kinase [K04372; EC 2.7.11.1]
  MKNK2 (121163196): MAP kinase interacting serine/threonine kinase [K04372; EC 2.7.11.1]
  RPS6KA2 (121145990): (RefSeq) ribosomal protein S6 kinase alpha-2 isoform X1 [K04373; EC 2.7.11.1]
  RPS6KA1 (121156066): (RefSeq) ribosomal protein S6 kinase alpha-1 isoform X1 [K04373; EC 2.7.11.1]
  RPS6KA6 (121169060): (RefSeq) ribosomal protein S6 kinase alpha-6 isoform X1 [K04373; EC 2.7.11.1]
  RPS6KA3 (121169741): (RefSeq) ribosomal protein S6 kinase alpha-3 isoform X1 [K04373; EC 2.7.11.1]
  ATF4 (121160460): cyclic AMP-dependent transcription factor ATF-4 [K04374]
  ELK4 (121159980): ETS domain-containing protein Elk-4 [K04376]
  MYC (121155864): myc proto-oncogene protein isoform X1 [K04377]
  FOS (121152957): (RefSeq) proto-oncogene c-Fos isoform X1 [K04379]
  MAPT (121162331): (RefSeq) microtubule-associated protein tau isoform X1 [K04380]
  STMN1 (121156056): stathmin 1 [K04381]
  IL1A (121165366): interleukin 1 alpha [K04383]
  IL1R1 (121165419): (RefSeq) interleukin-1 receptor type 1 [K04386]
  TGFBR2 (121145181): TGF-beta receptor type-2 [K04388; EC 2.7.11.30]
  FASLG (121159285): (RefSeq) tumor necrosis factor ligand superfamily member 6 [K04389]
  FAS (121153305): (RefSeq) tumor necrosis factor receptor superfamily member 6 isoform X1 [K04390]
  CD14 (121151191): (RefSeq) monocyte differentiation antigen CD14 [K04391]
  RAC1 (121162778): (RefSeq) ras-related C3 botulinum toxin substrate 1 isoform X1 [K04392]
  CDC42 (121156011): (RefSeq) cell division control protein 42 homolog isoform X1 [K04393]
  GADD45G (121144631): growth arrest and DNA-damage-inducible protein [K04402]
  GADD45A (121155214): growth arrest and DNA-damage-inducible protein [K04402]
  GADD45B (121163066): growth arrest and DNA-damage-inducible protein [K04402]
  TAB1 (121160401): TAK1-binding protein 1 [K04403]
  TAB2 (121146036): TAK1-binding protein 2 [K04404]
  MAP4K3 (121164834): mitogen-activated protein kinase kinase kinase kinase 3 [K04406; EC 2.7.11.1]
  MAP4K4 (121165225): mitogen-activated protein kinase kinase kinase kinase 4 [K04407; EC 2.7.11.1]
  MAP4K1 (121153675): mitogen-activated protein kinase kinase kinase kinase 1 [K04408; EC 2.7.11.1]
  121166877: mitogen-activated protein kinase kinase kinase kinase 1 [K04408; EC 2.7.11.1]
  PAK1 (121145522): (RefSeq) serine/threonine-protein kinase PAK 1 [K04409; EC 2.7.11.1]
  PAK2 (121171344): p21-activated kinase 2 [K04410; EC 2.7.11.1]
  STK4 (121157308): serine/threonine kinase 4 [K04411]
  MAP4K2 (121150197): mitogen-activated protein kinase kinase kinase kinase 2 [K04414; EC 2.7.11.1]
  MAP3K9 (121153002): mitogen-activated protein kinase kinase kinase 9 [K04417; EC 2.7.11.25]
  MAP3K10 (121153648): mitogen-activated protein kinase kinase kinase 10 [K04418; EC 2.7.11.25]
  MAP3K11 (121150330): mitogen-activated protein kinase kinase kinase 11 [K04419; EC 2.7.11.25]
  MAP3K2 (121150359): mitogen-activated protein kinase kinase kinase 2 [K04420; EC 2.7.11.25]
  MAP3K3 (121162471): mitogen-activated protein kinase kinase kinase 3 [K04421; EC 2.7.11.25]
  MAP3K13 (121171154): mitogen-activated protein kinase kinase kinase 13 [K04422; EC 2.7.11.25]
  MAP3K20 (121150669): sterile alpha motif and leucine zipper containing kinase AZK [K04424; EC 2.7.11.25]
  MAP3K5 (121146116): mitogen-activated protein kinase kinase kinase 5 [K04426; EC 2.7.11.25]
  MAP3K7 (121158767): mitogen-activated protein kinase kinase kinase 7 [K04427; EC 2.7.11.25]
  MAP3K4 (121146219): mitogen-activated protein kinase kinase kinase 4 [K04428; EC 2.7.11.25]
  TAOK2 (121151559): thousand and one amino acid protein kinase [K04429; EC 2.7.11.1]
  TAOK3 (121160832): thousand and one amino acid protein kinase [K04429; EC 2.7.11.1]
  TAOK1 (121170242): thousand and one amino acid protein kinase [K04429; EC 2.7.11.1]
  MAP2K4 (121170465): mitogen-activated protein kinase kinase 4 [K04430; EC 2.7.12.2]
  MAP2K7 (121163121): mitogen-activated protein kinase kinase 7 [K04431; EC 2.7.12.2]
  121167549: dual specificity mitogen-activated protein kinase kinase 3-like isoform X1 [K04432; EC 2.7.12.2]
  MAP2K6 (121162521): mitogen-activated protein kinase kinase 6 [K04433; EC 2.7.12.2]
  MAPK8IP1 (121156551): (RefSeq) C-Jun-amino-terminal kinase-interacting protein 1 isoform X1 [K04434]
  MAPK8IP2 (121164005): (RefSeq) C-Jun-amino-terminal kinase-interacting protein 2 [K04435]
  121152510: filamin-A isoform X1 [K04437]
  CRK (121170504): C-crk adapter molecule crk [K04438]
  CRKL (121171777): C-crk adapter molecule crk [K04438]
  ARRB1 (121145442): (RefSeq) beta-arrestin-1 isoform X1 [K04439]
  ARRB2 (121169816): (RefSeq) beta-arrestin-2 isoform X1 [K04439]
  MAPK9 (121145550): mitogen-activated protein kinase 8/9/10 (c-Jun N-terminal kinase) [K04440; EC 2.7.11.24]
  MAPK10 (121147366): mitogen-activated protein kinase 8/9/10 (c-Jun N-terminal kinase) [K04440; EC 2.7.11.24]
  MAPK8 (121149874): mitogen-activated protein kinase 8/9/10 (c-Jun N-terminal kinase) [K04440; EC 2.7.11.24]
  MAPK14 (121158520): p38 MAP kinase [K04441; EC 2.7.11.24]
  MAPK13 (121158521): p38 MAP kinase [K04441; EC 2.7.11.24]
  MAPK12 (121163917): p38 MAP kinase [K04441; EC 2.7.11.24]
  MAPK11 (121163930): p38 MAP kinase [K04441; EC 2.7.11.24]
  MAPKAPK5 (121160866): mitogen-activated protein kinase-activated protein kinase 5 [K04442; EC 2.7.11.1]
  MAPKAPK2 (121159993): mitogen-activated protein kinase-activated protein kinase 2 [K04443; EC 2.7.11.1]
  MAPKAPK3 (121165735): mitogen-activated protein kinase-activated protein kinase 3 [K04444; EC 2.7.11.1]
  NFATC1 (121159741): nuclear factor of activated T-cells, cytoplasmic 1 [K04446]
  JUN (121155248): transcription factor AP-1 [K04448]
  JUND (121163349): transcription factor jun-D [K04449]
  ATF2 (121150679): cyclic AMP-dependent transcription factor ATF-2 [K04450]
  121168141: cyclic AMP-dependent transcription factor ATF-2 [K04450]
  TP53 (121169772): tumor protein p53 [K04451]
  DDIT3 (121158440): DNA damage-inducible transcript 3 [K04452]
  121166984: DNA damage-inducible transcript 3 [K04452]
  MAX (121153039): Max protein [K04453]
  MEF2C (121160318): MADS-box transcription enhancer factor 2C [K04454]
  121151945: heat shock protein beta-1 [K04455]
  121167978: heat shock protein beta-1 [K04455]
  AKT3 (121148020): RAC-gamma serine/threonine-protein kinase [K04456; EC 2.7.11.1]
  AKT1 (121152823): RAC-alpha serine/threonine-protein kinase isoform X1 [K04456; EC 2.7.11.1]
  AKT2 (121153647): RAC-beta serine/threonine-protein kinase isoform X1 [K04456; EC 2.7.11.1]
  PPM1A (121153062): protein phosphatase 1A [K04457; EC 3.1.3.16]
  121166769: protein phosphatase 1A [K04457; EC 3.1.3.16]
  DUSP4 (121146529): dual specificity protein phosphatase [K04459; EC 3.1.3.16, 3.1.3.48]
  DUSP16 (121147206): dual specificity protein phosphatase [K04459; EC 3.1.3.16, 3.1.3.48]
  DUSP8 (121150307): dual specificity protein phosphatase [K04459; EC 3.1.3.16, 3.1.3.48]
  DUSP5 (121164155): dual specificity protein phosphatase [K04459; EC 3.1.3.16, 3.1.3.48]
  DUSP2 (121165353): dual specificity protein phosphatase [K04459; EC 3.1.3.16, 3.1.3.48]
  DUSP7 (121165751): dual specificity protein phosphatase [K04459; EC 3.1.3.16, 3.1.3.48]
  121154813: serine/threonine-protein phosphatase 5 [K04460; EC 3.1.3.16]
  PPM1B (121164852): protein phosphatase 1B [K04461; EC 3.1.3.16]
  MECOM (121160521): [histone H3]-lysine9 N-methyltransferase (ecotropic virus integration site 1 protein) [K04462; EC 2.1.1.367]
  MAP2K5 (121149249): mitogen-activated protein kinase kinase 5 [K04463; EC 2.7.12.2]
  MAPK7 (121170450): mitogen-activated protein kinase 7 [K04464; EC 2.7.11.24]
  121162042: nuclear receptor subfamily 4 group A member 1 [K04465]
  NR4A1 (121167233): nuclear receptor subfamily 4 group A member 1 [K04465]
  MAP3K14 (121162345): mitogen-activated protein kinase kinase kinase 14 [K04466; EC 2.7.11.25]
  CHUK (121164243): inhibitor of nuclear factor kappa-B kinase subunit alpha [K04467; EC 2.7.11.10]
  NLK (121170443): nemo like kinase [K04468; EC 2.7.11.24]
  NFKB2 (121164203): nuclear factor of kappa light polypeptide gene enhancer in B-cells 2 [K04469]
  IL1B (121165081): interleukin 1 beta [K04519]
  INS (121150300): insulin [K04526]
  INSR (121163108): (RefSeq) insulin receptor isoform X1 [K04527; EC 2.7.10.1]
  TGFBR1 (121144899): TGF-beta receptor type-1 [K04674; EC 2.7.11.30]
  IL1RAP (121171274): interleukin 1 receptor accessory protein [K04723]
  MYD88 (121145767): myeloid differentiation primary response protein MyD88 [K04729]
  IRAK1 (121152508): interleukin-1 receptor-associated kinase 1 [K04730; EC 2.7.11.1]
  IRAK4 (121155507): interleukin-1 receptor-associated kinase 4 [K04733; EC 2.7.11.1]
  RELA (121150118): transcription factor p65 [K04735]
  CACNA1B (121144561): voltage-dependent calcium channel N type alpha-1B [K04849]
  CACNA1C (121151018): voltage-dependent calcium channel L type alpha-1C [K04850]
  121167446: voltage-dependent calcium channel L type alpha-1C [K04850]
  CACNA1D (121165781): voltage-dependent calcium channel L type alpha-1D [K04851]
  CACNA1E (121159892): voltage-dependent calcium channel R type alpha-1E [K04852]
  CACNA1F (121170417): voltage-dependent calcium channel L type alpha-1F [K04853]
  CACNA1G (121170517): voltage-dependent calcium channel T type alpha-1G [K04854]
  CACNA1H (121151909): voltage-dependent calcium channel T type alpha-1H [K04855]
  CACNA1I (121160361): voltage-dependent calcium channel T type alpha-1I [K04856]
  CACNA1S (121159818): voltage-dependent calcium channel L type alpha-1S [K04857]
  CACNA2D1 (121150250): voltage-dependent calcium channel alpha-2/delta-1 [K04858]
  CACNA2D2 (121165729): voltage-dependent calcium channel alpha-2/delta-2 [K04859]
  CACNA2D3 (121165789): voltage-dependent calcium channel alpha-2/delta-3 [K04860]
  CACNA2D4 (121151046): voltage-dependent calcium channel alpha-2/delta-4 [K04861]
  CACNG1 (121162409): voltage-dependent calcium channel gamma-1 [K04866]
  CACNG3 (121152003): voltage-dependent calcium channel gamma-3 [K04868]
  CACNG4 (121162410): voltage-dependent calcium channel gamma-4 [K04869]
  CACNG5 (121162411): voltage-dependent calcium channel gamma-5 [K04870]
  CACNG6 (121155051): voltage-dependent calcium channel gamma-6 [K04871]
  CACNG7 (121154947): voltage-dependent calcium channel gamma-7 [K04872]
  CACNG8 (121154939): voltage-dependent calcium channel gamma-8 [K04873]
  ERBB2 (121170096): (RefSeq) receptor tyrosine-protein kinase erbB-2 isoform X1 [K05083; EC 2.7.10.1]
  ERBB3 (121158875): receptor tyrosine-protein kinase erbB-3 [K05084; EC 2.7.10.1]
  ERBB4 (121159379): receptor tyrosine-protein kinase erbB-4 [K05085; EC 2.7.10.1]
  121168093: receptor tyrosine-protein kinase erbB-4 [K05085; EC 2.7.10.1]
  IGF1R (121148868): (RefSeq) insulin-like growth factor 1 receptor isoform X1 [K05087; EC 2.7.10.1]
  PDGFRB (121154145): platelet-derived growth factor receptor beta isoform X1 [K05089; EC 2.7.10.1]
  CSF1R (121151315): (RefSeq) macrophage colony-stimulating factor 1 receptor isoform X1 [K05090; EC 2.7.10.1]
  KIT (121147271): (RefSeq) mast/stem cell growth factor receptor Kit [K05091; EC 2.7.10.1]
  FLT3 (121156271): (RefSeq) receptor-type tyrosine-protein kinase FLT3 [K05092; EC 2.7.10.1]
  FGFR2 (121163953): (RefSeq) fibroblast growth factor receptor 2 isoform X1 [K05093; EC 2.7.10.1]
  FGFR3 (121146833): (RefSeq) fibroblast growth factor receptor 3 isoform X1 [K05094; EC 2.7.10.1]
  FGFR4 (121153564): (RefSeq) fibroblast growth factor receptor 4 isoform X1 [K05095; EC 2.7.10.1]
  121167528: fibroblast growth factor receptor 4 isoform X1 [K05095; EC 2.7.10.1]
  FLT1 (121156246): FMS-like tyrosine kinase 1 [K05096; EC 2.7.10.1]
  121170118: FMS-like tyrosine kinase 1 [K05096; EC 2.7.10.1]
  FLT4 (121145557): FMS-like tyrosine kinase 4 [K05097; EC 2.7.10.1]
  KDR (121147053): (RefSeq) vascular endothelial growth factor receptor 2 isoform X1 [K05098; EC 2.7.10.1]
  MET (121170862): proto-oncogene tyrosine-protein kinase Met [K05099; EC 2.7.10.1]
  EPHA2 (121161373): Eph receptor A2 [K05103; EC 2.7.10.1]
  TEK (121172446): (RefSeq) angiopoietin-1 receptor isoform X1 [K05121; EC 2.7.10.1]
  RET (121149791): proto-oncogene tyrosine-protein kinase Ret [K05126; EC 2.7.10.1]
  VEGFA (121158383): vascular endothelial growth factor A [K05448]
  121158611: vascular endothelial growth factor A [K05448]
  VEGFC (121146607): vascular endothelial growth factor C/D [K05449]
  VEGFD (121167792): vascular endothelial growth factor C/D [K05449]
  PDGFC (121150421): platelet derived growth factor C/D [K05450]
  PDGFD (121154272): platelet derived growth factor C/D [K05450]
  GDNF (121154641): glial cell derived neurotrophic factor [K05452]
  121166703: glial cell derived neurotrophic factor [K05452]
  CSF1 (121168376): macrophage colony-stimulating factor 1 [K05453]
  FLT3LG (121154869): fms-related tyrosine kinase 3 ligand [K05454]
  IGF1 (121159418): insulin-like growth factor 1 [K05459]
  HGF (121150285): hepatocyte growth factor [K05460]
  KITLG (121162548): KIT ligand [K05461]
  EFNA5 (121160357): ephrin-A [K05462]
  EFNA2 (121163078): ephrin-A [K05462]
  EFNA4 (121168486): ephrin-A [K05462]
  EFNA3 (121168608): ephrin-A [K05462]
  EFNA1 (121168655): ephrin-A [K05462]
  ANGPT1 (121155919): angiopoietin 1 [K05465]
  ANGPT2 (121147076): angiopoietin 2 [K05466]
  ANGPT4 (121157136): angiopoietin 4 [K05467]
  CDC25B (121157037): M-phase inducer phosphatase 2 [K05866; EC 3.1.3.48]
  PPP3R2 (121144908): serine/threonine-protein phosphatase 2B regulatory subunit [K06268]
  PPP3R1 (121164911): serine/threonine-protein phosphatase 2B regulatory subunit [K06268]
  IKBKB (121165528): inhibitor of nuclear factor kappa-B kinase subunit beta [K07209; EC 2.7.11.10]
  IKBKG (121152523): inhibitor of nuclear factor kappa-B kinase subunit gamma [K07210]
  KRAS (121161136): (RefSeq) GTPase KRas isoform X1 [K07827]
  NRAS (121168598): (RefSeq) GTPase NRas [K07828]
  RRAS (121154894): Ras-related protein R-Ras [K07829]
  RRAS2 (121162208): (RefSeq) ras-related protein R-Ras2 isoform X1 [K07830]
  MRAS (121172433): Ras-related protein M-Ras [K07831]
  RAP1B (121157703): (RefSeq) ras-related protein Rap-1b [K07836]
  RAC2 (121160070): Ras-related C3 botulinum toxin substrate 2 [K07860]
  RAC3 (121162607): Ras-related C3 botulinum toxin substrate 3 [K07861]
  RAPGEF2 (121150430): Rap guanine nucleotide exchange factor 2 [K08018]
  NF1 (121170498): neurofibromin 1 [K08052]
  RASA2 (121172178): Ras GTPase-activating protein 2 [K08053]
  TGFA (121164886): transforming growth factor, alpha [K08774]
  121166730: A-Raf proto-oncogene serine/threonine-protein kinase [K08845; EC 2.7.11.1]
  ARAF (121168862): A-Raf proto-oncogene serine/threonine-protein kinase [K08845; EC 2.7.11.1]
  AREG (121147484): amphiregulin [K09782]
  EREG (121147466): epiregulin [K09784]
  RASGRF2 (121160298): Ras-specific guanine nucleotide-releasing factor 2 [K12326]
  RASGRP2 (121150319): RAS guanyl-releasing protein 2 [K12361]
  RASGRP3 (121164799): RAS guanyl-releasing protein 3 [K12362]
  RASGRP4 (121153678): RAS guanyl-releasing protein 4 [K12363]
  121166873: RAS guanyl-releasing protein 4 [K12363]
  NTF4 (121155123): neurotrophin 4 [K12457]
  TGFB1 (121153624): transforming growth factor beta-1 [K13375]
  121153777: transforming growth factor beta-1 [K13375]
  TGFB2 (121159879): transforming growth factor beta-2 [K13376]
  TGFB3 (121153129): transforming growth factor beta-3 [K13377]
  IGF2 (121150145): insulin-like growth factor 2 [K13769]
  PLA2G4D (121148387): cytosolic phospholipase A2 [K16342; EC 3.1.1.4]
  121148749: cytosolic phospholipase A2 [K16342; EC 3.1.1.4]
  PLA2G4E (121149165): cytosolic phospholipase A2 [K16342; EC 3.1.1.4]
  PLA2G4F (121149205): cytosolic phospholipase A2 [K16342; EC 3.1.1.4]
  PLA2G4C (121154837): cytosolic phospholipase A2 [K16342; EC 3.1.1.4]
  PLA2G4A (121159915): cytosolic phospholipase A2 [K16342; EC 3.1.1.4]
  121168189: cytosolic phospholipase A2 [K16342; EC 3.1.1.4]
  121168193: cytosolic phospholipase A2 [K16342; EC 3.1.1.4]
  121168201: cytosolic phospholipase A2 [K16342; EC 3.1.1.4]
  121168202: cytosolic phospholipase A2 [K16342; EC 3.1.1.4]
  RPS6KA4 (121150182): ribosomal protein S6 kinase alpha-4 [K16510; EC 2.7.11.1]
  VEGFB (121150087): vascular endothelial growth factor B [K16858]
  121159253: vascular endothelial growth factor B [K16858]
  PGF (121153133): placenta growth factor [K16859]
  NFATC3 (121157977): nuclear factor of activated T-cells, cytoplasmic 3 [K17333]
  PDGFB (121160477): platelet-derived growth factor subunit B [K17386]
  MAP3K21 (121148224): mitogen-activated protein kinase kinase kinase MLK4 [K17534; EC 2.7.11.25]
  DUSP3 (121162323): dual specificity protein phosphatase 3 [K17614; EC 3.1.3.16, 3.1.3.48]
  PTPN5 (121161814): tyrosine-protein phosphatase non-receptor type 5 [K18018; EC 3.1.3.48]
  PTPN7 (121159948): tyrosine-protein phosphatase non-receptor type 7 [K18019; EC 3.1.3.48]
  FGF1 (121170010): fibroblast growth factor 1 [K18496]
  FGF2 (121147506): fibroblast growth factor 2 [K18497]
  PRKCB (121151603): classical protein kinase C beta type [K19662; EC 2.7.11.13]
  PRKCG (121154931): classical protein kinase C gamma type [K19663; EC 2.7.11.13]
  DUSP10 (121160051): dual specificity protein phosphatase 10 [K20216; EC 3.1.3.16, 3.1.3.48]
  DUSP1 (121151072): dual specificity protein phosphatase 1 [K21278; EC 3.1.3.16, 3.1.3.48]
  DUSP6 (121157048): dual specificity protein phosphatase 6 [K21946; EC 3.1.3.16, 3.1.3.48]
  FGF23 (121155565): fibroblast growth factor 23 [K22428]
  FGF19 (121150018): fibroblast growth factor 19 [K22603]
  NRTN (121163402): neurturin [K25414]
  ARTN (121152418): artemin [K25415]
  PSPN (121163000): persephin [K25416]
